Circadian rhythm

Organism: Oryza meridionalis
Source: Plant Reactome R-OME-8933811; GO: circadian rhythm (GO:0007623)

Inferred computationally, by protein orthology, from the curated rice pathway; names of forms and residue numbers follow that pathway's proteins.

Steps (the source gives no order; links and order are inferred where one step's product is used by another):

1. Expression of CHE
Outputs: OMERI02G35970
Compartment: nucleoplasm
Followed by: step 3

2. Expression of PRR37/73
Outputs: OMERI03G12210 + OMERI07G23930
Compartment: nucleoplasm
Followed by: step 3

3. Expression of CCA1
Outputs: OMERI08G03470
Compartment: nucleoplasm
Activated by: CK2 alpha:CK2 beta | PIF3:PHYA
Inhibited by: OMERI03G12210 | OMERI09G13000 | OMERI07G23930 | OMERI02G35970
Where:
  CK2 alpha:CK2 beta = complex of OMERI07G11660, OMERI03G32370
  PIF3:PHYA = complex of Ghost homologue of PIF3, OMERI03G28860
Followed by: step 5, step 4

4. Phosphorylation of CCA1
OMERI08G03470 + ATP => ADP + phosphorylated OMERI08G03470
Compartment: nucleoplasm
Catalysed by: CK2 alpha:CK2 beta, protein serine/threonine kinase activity (EC 2.7.11.-)
Followed by: step 5

5. Expression of ELF3
Outputs: OMERI06G03050
Compartment: nucleoplasm
Inhibited by: phosphorylated OMERI08G03470
Followed by: step 7, step 6

6. Expression of PRR95
Outputs: OMERI09G13000
Compartment: nucleoplasm
Inhibited by: OMERI06G03050
Followed by: step 3

7. Binding of COP1 to ELF3
OMERI02G32430 + OMERI06G03050 => COP1:ELF3
Compartment: nucleoplasm
Where:
  COP1:ELF3 = complex of OMERI02G32430, OMERI06G03050
Followed by: step 8

8. ubiquitin mediated degradation of GI protein
Inputs: OMERI01G05530
Compartment: nucleoplasm
Inhibited by: COP1:ELF3

9. conversion of active PHYA into inactive PHYA
OMERI03G28860 (active) => OMERI03G28860 (inactive)
Compartment: cytosol
Followed by: step 11, step 10

10. conversion of inactive PHYA into active PHYA
OMERI03G28860 (inactive) => OMERI03G28860 (active)
Compartment: cytosol
Followed by: step 11, step 9

11. translocation of PHYA from cytosol to nucleoplasm
OMERI03G28860 [cytosol] => OMERI03G28860 [nucleoplasm]

12. conversion of active PHYB into inactive PHYB
OMERI03G13570 (active) => OMERI03G13570 (inactive)
Compartment: cytosol
Activated by: Far-red light
Where:
  Far-red light = photon
Followed by: step 14, step 13

13. conversion of inactive PHYB into active PHYB
OMERI03G13570 (inactive) => OMERI03G13570 (active)
Compartment: cytosol
Activated by: Red light
Inhibited by: OMERI06G03050
Where:
  Red light = photon
Followed by: step 14, step 12

14. translocation of PHYB from cytosol to nucleoplasm
OMERI03G13570 [cytosol] => OMERI03G13570 [nucleoplasm]

15. Activation of CRY
Outputs: CRY
Compartment: nucleoplasm
Activated by: Blue light
Where:
  CRY = any of OMERI02G21030, OMERI02G24170
  Blue light = photon
Followed by: step 16

16. Formation of COP1:SPA1 complex
OMERI02G32430 + OMERI03G30500 => COP1:SPA1
Compartment: nucleoplasm
Inhibited by: CRY
Where:
  COP1:SPA1 = complex of OMERI02G32430, OMERI03G30500

17. Formation of FKF1:GI complex under blue light
OMERI11G13130 + OMERI01G05530 => FKF1:GI
Compartment: nucleoplasm
Catalysed by: OMERI11G13130, blue light photoreceptor activity
Where:
  FKF1:GI = complex of OMERI11G13130, OMERI01G05530

18. Stabilization of ZTL
ZTL + OMERI01G05530 => ZTL:GI
Compartment: nucleoplasm
Catalysed by: ZTL, blue light photoreceptor activity
Where:
  ZTL = any of OMERI06G25970, OMERI02G04790
  ZTL:GI = complex of ZTL, OMERI01G05530

Genes (18): OMERI01G05530, OMERI02G04790, OMERI02G21030, OMERI02G24170, OMERI02G32430, OMERI02G35970, OMERI03G12210, OMERI03G13570, OMERI03G28860, OMERI03G30500, OMERI03G32370, OMERI06G03050, OMERI06G25970, OMERI07G11660, OMERI07G23930, OMERI08G03470, OMERI09G13000, OMERI11G13130